Polypeptide chain elongation in Virgibacillus pantothenticus

Class: Protein biosynthesis. Proteins placed by automatic annotation (unreviewed entries).

Other members. Genes: efp (AFK71_19075, A0A0L0QPH6)
